Organism: Candidatus Symbiobacter mobilis CR, genome GCF_000477435.1 (Betaproteobacteria); 3 of 7 orthologous groups of one pathway present.

- Dcd, dCTP deaminase (COG0717; EC 3.5.4.13): CENROD_RS05320 (WP_022772113.1, 189 aa)
- ThyA, Thymidylate synthase (COG0207; EC 2.1.1.45): CENROD_RS10795 (WP_022776203.1, 290 aa)
- Tmk, Thymidylate kinase (COG0125; EC 2.7.4.9): CENROD_RS04935 (WP_022772010.1, 210 aa)
Not found in this genome: NrdD (COG1328), Dut (COG0756), Dut2 (COG4508), ThyX (COG1351)

Pathway or system: Thymidylate biosynthesis.
